Pathway: Mismatch repair - Streptomyces castrisilvae
KEGG pathway scat03430
Organism: Streptomyces castrisilvae (Prokaryotes > Bacteria > Actinomycetota > Streptomyces)
Genes are placed on KEGG's reference pathway by orthology. The organism may not use every step.
Only part of this genome's gene assignments is listed here.
Class: Genetic Information Processing > Replication and repair

DNA mismatch repair (MMR) is a highly conserved biological pathway that plays a key role in maintaining genomic stability. MMR corrects DNA mismatches generated during DNA replication, thereby preventing mutations from becoming permanent in dividing cells. MMR also suppresses homologous recombination and was recently shown to play a role in DNA damage signaling. Defects in MMR are associated with genome-wide instability, predisposition to certain types of cancer including HNPCC, resistance to certain chemotherapeutic agents, and abnormalities in meiosis and sterility in mammalian systems. The Escherichia coli MMR pathway has been extensively studied and is well characterized. In E. coli, the mismatch-activated MutS-MutL-ATP complex licenses MutH to incise the nearest unmethylated GATC sequence. UvrD and an exonuclease generate a gap. This gap is filled by pol III and DNA ligase. The GATC sites are then methylated by Dam. Several human MMR proteins have been identified based on their homology to E. coli MMR proteins. These include human homologs of MutS and MutL. Although E. coli MutS and MutL proteins are homodimers, human MutS and MutL homologs are heterodimers. The role of hemimethylated dGATC sites as a signal for strand discrimination is not conserved from E. coli to human. Human MMR is presumed to be nick-directed in vivo, and is thought to discriminate daughter and template strands using a strand-specific nick.

## Genes
- ligA (P8A18_24650): DNA ligase (NAD+) [K01972; EC 6.5.1.2]
- dnaE (P8A18_07455): DNA polymerase III subunit alpha [K02337; EC 2.7.7.7]
- dnaN (P8A18_15225): DNA polymerase III subunit beta [K02338; EC 2.7.7.7]
- dnaN (P8A18_16445): DNA polymerase III subunit beta [K02338; EC 2.7.7.7]
- holA (P8A18_09870): DNA polymerase III subunit delta [K02340; EC 2.7.7.7]
- P8A18_27740: 3'-5' exonuclease [K02342; EC 2.7.7.7]
- xseA (P8A18_22525): exodeoxyribonuclease VII large subunit [K03601; EC 3.1.11.6]
- pcrA (P8A18_21290): DNA helicase PcrA [K03657; EC 5.6.2.4]
